7,8-dihydroneopterin triphosphate biosynthesis in Helicobacter typhlonius

Class: Cofactor biosynthesis. Proteins placed by automatic annotation (unreviewed entries).

Sub-pathway: 7,8-dihydroneopterin triphosphate from GTP
Step 1 of 1: GTP cyclohydrolase I (EC 3.5.4.16). Genes: folE (LS75_005785, A0A099UEF6)
  GTP + H2O = 7,8-dihydroneopterin 3'-triphosphate + formate + H(+) [RHEA:17473]
